Pavir.5KG648900 targets
Panicum virgatum, PlantRegMap

Method: promoter motif matches that lie in conserved elements or pass the FunTFBS conservation filter

Targets with a functional binding site (FunTFBS) (63):
Pavir.6KG234400 Pavir.8KG138100 Pavir.2KG489900 Pavir.9NG384200 Pavir.2KG002400 Pavir.6NG262000 Pavir.8NG094600 Pavir.9KG444100 Pavir.J002400 Pavir.6NG153600 Pavir.9KG565600 Pavir.1KG225200 Pavir.8NG285600 Pavir.1NG391400 Pavir.2NG566000 Pavir.5KG257400 Pavir.2NG520100 Pavir.J011400 Pavir.9KG544600 Pavir.9KG544200 Pavir.9KG565200 Pavir.2NG070900 Pavir.4NG239800 Pavir.1KG093000 Pavir.2NG280900
Pavir.4KG250300 Pavir.9NG366700 Pavir.9NG428700 Pavir.7NG412900 Pavir.4KG135300 Pavir.1KG217100 Pavir.8NG107100 Pavir.2NG569100 Pavir.2KG454200 Pavir.7KG099200 Pavir.9NG841800 Pavir.4KG086900 Pavir.5KG072900 Pavir.1KG297600 Pavir.6NG020600 Pavir.3KG067100 Pavir.4KG354400 Pavir.3NG312200 Pavir.8KG341800 Pavir.1NG250000 Pavir.9NG366600 Pavir.7KG077800 Pavir.3KG423800 Pavir.7NG402400 Pavir.8NG294600
Pavir.1KG460700 Pavir.1KG054600 Pavir.5NG574400 Pavir.1KG282700 Pavir.2NG337200 Pavir.8KG004400 Pavir.5NG274800 Pavir.4NG226700 Pavir.1NG353100 Pavir.6KG396300 Pavir.4NG088000 Pavir.9NG413500 Pavir.3KG272300

Targets with a motif in a conserved element (175):
Pavir.1KG083500, Pavir.1KG089300, Pavir.1KG109300, Pavir.1KG243800, Pavir.1KG370300, Pavir.1KG407000, Pavir.1KG457000, Pavir.1KG469100, Pavir.1KG543700, Pavir.1NG000100, Pavir.1NG076400, Pavir.1NG080900, Pavir.1NG268800, Pavir.1NG347800, Pavir.1NG357500, Pavir.1NG469800, Pavir.1NG490900, Pavir.1NG510100, Pavir.1NG539600, Pavir.2KG121400, Pavir.2KG141700, Pavir.2KG141800, Pavir.2KG152300, Pavir.2KG153700, Pavir.2KG161600,
Pavir.2KG212200, Pavir.2KG270200, Pavir.2KG382500, Pavir.2KG392300, Pavir.2KG400300, Pavir.2KG515600, Pavir.2NG100600, Pavir.2NG174600, Pavir.2NG239700, Pavir.2NG247400, Pavir.2NG367800, Pavir.2NG407500, Pavir.2NG571400, Pavir.3KG007600, Pavir.3KG095300, Pavir.3KG122300, Pavir.3KG143400, Pavir.3KG145000, Pavir.3KG194000, Pavir.3KG223500, Pavir.3KG447500, Pavir.3KG468200, Pavir.3KG497800, Pavir.3KG497900, Pavir.3KG505500,
Pavir.3KG522600, Pavir.3KG537200, Pavir.3KG553300, Pavir.3NG025000, Pavir.3NG027500, Pavir.3NG130100, Pavir.3NG161200, Pavir.3NG168300, Pavir.3NG204200, Pavir.3NG233400, Pavir.3NG233500, Pavir.3NG274500, Pavir.4KG107900, Pavir.4KG121400, Pavir.4KG171800, Pavir.4KG194800, Pavir.4KG209400, Pavir.4NG019700, Pavir.4NG040800, Pavir.4NG084400, Pavir.4NG108100, Pavir.4NG140500, Pavir.4NG141300, Pavir.4NG177900, Pavir.4NG205200,
Pavir.4NG269400, Pavir.4NG302600, Pavir.4NG342300, Pavir.4NG343900, Pavir.5KG028400, Pavir.5KG047200, Pavir.5KG147500, Pavir.5KG188600, Pavir.5KG194400, Pavir.5KG272500, Pavir.5KG303700, Pavir.5KG312000, Pavir.5KG317900, Pavir.5KG426100, Pavir.5KG438000, Pavir.5KG531000, Pavir.5KG542700, Pavir.5KG552300, Pavir.5KG600900, Pavir.5KG668400, Pavir.5KG712400, Pavir.5KG725200, Pavir.5KG744600, Pavir.5KG746700, Pavir.5KG777700,
Pavir.5NG019500, Pavir.5NG024100, Pavir.5NG046500, Pavir.5NG079900, Pavir.5NG100200, Pavir.5NG113400, Pavir.5NG189900, Pavir.5NG202800, Pavir.5NG220500, Pavir.5NG247800, Pavir.5NG316700, Pavir.5NG328800, Pavir.5NG366400, Pavir.5NG505000, Pavir.5NG521700, Pavir.5NG526100, Pavir.6KG037200, Pavir.6KG195500, Pavir.6KG285200, Pavir.6KG285900, Pavir.6KG325500, Pavir.6NG174900, Pavir.6NG239200, Pavir.6NG289500, Pavir.7KG096600,
Pavir.7KG190300, Pavir.7KG268900, Pavir.7KG329900, Pavir.7KG423400, Pavir.7NG127900, Pavir.7NG131600, Pavir.7NG139000, Pavir.7NG212400, Pavir.7NG359400, Pavir.7NG379800, Pavir.7NG411600, Pavir.7NG412400, Pavir.8NG028100, Pavir.8NG142300, Pavir.9KG018500, Pavir.9KG063400, Pavir.9KG220200, Pavir.9KG241700, Pavir.9KG257300, Pavir.9KG428900, Pavir.9KG481900, Pavir.9KG595600, Pavir.9KG631900, Pavir.9NG037100, Pavir.9NG069300,
Pavir.9NG083600, Pavir.9NG117800, Pavir.9NG150400, Pavir.9NG200400, Pavir.9NG208800, Pavir.9NG224900, Pavir.9NG274800, Pavir.9NG286900, Pavir.9NG288900, Pavir.9NG405600, Pavir.9NG608500, Pavir.9NG639800, Pavir.9NG639900, Pavir.9NG718000, Pavir.9NG722700, Pavir.9NG741800, Pavir.9NG824500, Pavir.9NG848700, Pavir.J034500, Pavir.J084500, Pavir.J086300, Pavir.J219600, Pavir.J296700, Pavir.J548300, Pavir.J599500
